One subsystem of AGORA2 Prevotella nanceiensis DSM 19126, a genome-scale metabolic model of Prevotella nanceiensis DSM 19126, version 2.01: 6 reactions and 7 genes.
Reactions are grouped by the subsystem they have in other AGORA2 strains.

1. 2-dehydro-3-deoxy-6-phosphogalactonate aldolase, EC 4.1.2.21
   2-Dehydro-3-deoxy-D-galactonate 6-phosphate <-> Glyceraldehyde 3-phosphate + Pyruvate  (cytoplasm)
   Genes: g.29667.CDS.1652
   MetaNetX MNXR55208

2. b-galactosidase, EC 3.2.1.23
   H2O + Lactose -> D-Galactose + D-glucose  (cytoplasm)
   Genes: g.29667.CDS.448 or g.29667.CDS.468 or g.29667.CDS.1177 or g.29667.CDS.519 or g.29667.CDS.519 or g.29667.CDS.1177 or g.29667.CDS.468 or g.29667.CDS.448
   MetaNetX MNXR93705

3. Galactokinase, EC 2.7.1.6
   ATP + D-Galactose -> ADP + D-galactopyranose 1-phosphate + H+  (cytoplasm)
   Genes: g.29667.CDS.248
   MetaNetX MNXR32659

4. UDPglucose-Hexose-1-Phosphate Uridylyltransferase, EC 2.7.7.12
   D-galactopyranose 1-phosphate + UDPglucose <-> D-Glucose 1-phosphate + UDP-D-galactose(2-)  (cytoplasm)
   KEGG R00955; MetaNetX MNXR105090

5. UTP-Glucose-1-Phosphate Uridylyltransferase, EC 2.7.7.9
   D-Glucose 1-phosphate + H+ + UTP <-> Diphosphate + UDPglucose  (cytoplasm)
   MetaNetX MNXR69105

6. UDPglucose 4-Epimerase, EC 5.1.3.2
   UDPglucose <-> UDP-D-galactose(2-)  (cytoplasm)
   Genes: g.29667.CDS.560
   KEGG R00291; MetaNetX MNXR105057

Genes: g.29667.CDS.1652, g.29667.CDS.248, g.29667.CDS.448, g.29667.CDS.468, g.29667.CDS.1177, g.29667.CDS.519, g.29667.CDS.560

Subsystem: Galactose metabolism